# Hippo signaling pathway - fly - Solenopsis invicta (red fire ant)
KEGG pathway soc04391
Organism: Solenopsis invicta (red fire ant) (Eukaryotes > Animals > Insects > Hymenoptera)
Projected from a reference pathway through KEGG orthologs, so not all of it need apply to this organism.
Class: Environmental Information Processing > Signal transduction

[Interactions and regulation (reference wiring, genes placed by orthology)]
ds binds ft.
ft indirectly inhibits dachs.
lft activates ft.
l(2)gl inhibits aPKC.
105194187 [RERE] binds ft.
app indirectly activates dachs.

[Genes]
lft (105195893): protein limb expression 1 homolog [K16673]
ds (105207553): protein dachsous [K16507]
ft (105199821): cadherin-related tumor suppressor [K16669]
105194187: arginine-glutamic acid dipeptide repeats protein isoform X1 [K05628]
app (105196504): palmitoyltransferase ZDHHC18-A isoform X1 [K16675; EC 2.3.1.225]
Zyx (105194190): thyroid receptor-interacting protein 6 isoform X1 [K16676]
dachs (105199595): unconventional myosin-IXa isoform X1 [K16677]
l(2)gl (105201847): lethal(2) giant larvae protein homolog 1 isoform X1 [K06094]
aPKC (105195201): atypical protein kinase [K06069; EC 2.7.11.13]
